EMBL GEMs Legionella massiliensis LegA: Glycine, serine and threonine metabolism
Organism: Legionella massiliensis LegA
3 reactions.
The model file names no subsystems; reactions are grouped by the subsystem or pathway that their identifiers have in BiGG, VMH, KEGG or MetaCyc, so a group may be only a fragment of its pathway.

1. Betaine-homocysteine S-methyltransferase, EC 2.1.1.5
   Glycine betaine + L-Homocysteine → L-Methionine + N,N-Dimethylglycine  (cytosol)

2. DMGDH
   FAD + H2O + N,N-Dimethylglycine ⇌ FADH2 + Formaldehyde + Sarcosine  (cytosol)

3. Dihydrolipoamide dehydrogenase
   NAD+ + Dihydrolipoyl carrier protein LarG → H+ + NADH + Lipoyl carrier protein LarG  (cytosol)